EMBL GEMs Porphyrobacter dokdonensis DSW 74: Transport, extracellular
Organism: Porphyrobacter dokdonensis DSW 74
35 reactions and 18 genes.
The model file names no subsystems; reactions are grouped by the subsystem or pathway that their identifiers have in BiGG, VMH, KEGG or MetaCyc, so a group may be only a fragment of its pathway.

1. 4 aminobutyrate reversible transport in via proton symport (ABUTt2r)
   4-Aminobutanoate [extracellular space] + H+ [extracellular space] <=> 4-Aminobutanoate [cytosol] + H+ [cytosol]

2. Acetaldehyde reversible transport (ACALDt)
   Acetaldehyde [extracellular space] <=> Acetaldehyde [cytosol]
   Genes: none (spontaneous)

3. L alanine reversible transport via proton symport (ALAt2r)
   L-Alanine [extracellular space] + H+ [extracellular space] <=> L-Alanine [cytosol] + H+ [cytosol]
   Genes: WP_068865072.1

4. Alanine-Sodium symporter (ALAt4)
   L-Alanine [extracellular space] + Sodium [extracellular space] => L-Alanine [cytosol] + Sodium [cytosol]
   Genes: WP_068865072.1

5. Aspartate transport via proton symport (2 H) (ASPt2_2)
   L-Aspartate [extracellular space] + 2 H+ [extracellular space] => L-Aspartate [cytosol] + 2 H+ [cytosol]
   Genes: WP_068865585.1

6. Benzoate transport (diffusion) (BZt)
   Benzoate [extracellular space] <=> Benzoate [cytosol]
   Genes: none (spontaneous)

7. Choline transport via proton symport (CHLt2)
   Choline [extracellular space] + H+ [extracellular space] <=> Choline [cytosol] + H+ [cytosol]
   Genes: WP_084439782.1

8. CO2 transporter via diffusion (CO2t)
   CO2 [extracellular space] <=> CO2 [cytosol]
   Genes: none (spontaneous)

9. Deoxyadenosine transport in via proton symport (DADNt2)
   Deoxyadenosine [extracellular space] + H+ [extracellular space] => Deoxyadenosine [cytosol] + H+ [cytosol]
   Genes: WP_068865243.1

10. Deoxycytidine transport in via proton symport (DCYTt2)
   Deoxycytidine [extracellular space] + H+ [extracellular space] => Deoxycytidine [cytosol] + H+ [cytosol]
   Genes: WP_068865243.1

11. D lactate transport via proton symport (D_LACt2)
   H+ [extracellular space] + D-Lactate [extracellular space] <=> H+ [cytosol] + D-Lactate [cytosol]

12. Deoxyuridine transport in via proton symport (DURIt2)
   Deoxyuridine [extracellular space] + H+ [extracellular space] => Deoxyuridine [cytosol] + H+ [cytosol]
   Genes: WP_068865243.1

13. Ethanolamine transport via diffusion  extracellular (ETHAt)
   Ethanolamine [extracellular space] <=> Ethanolamine [cytosol]

14. Fumarate transport via proton symport (2 H) (FUMt2_2)
   Fumarate [extracellular space] + 2 H+ [extracellular space] => Fumarate [cytosol] + 2 H+ [cytosol]
   Genes: WP_068865585.1

15. D-glucose transport in via proton symport (GLCt2)
   D-Glucose [extracellular space] + H+ [extracellular space] => D-Glucose [cytosol] + H+ [cytosol]
   Genes: WP_068865599.1

16. Glycolate transport via proton symport, reversible (GLYCLTt2r)
   Glycolate [extracellular space] + H+ [extracellular space] <=> Glycolate [cytosol] + H+ [cytosol]

17. Glycine reversible transport via proton symport (GLYt2r)
   Glycine [extracellular space] + H+ [extracellular space] <=> Glycine [cytosol] + H+ [cytosol]
   Genes: WP_068865072.1

18. H2O transport via diffusion (H2Ot)
   H2O [extracellular space] <=> H2O [cytosol]
   Genes: none (spontaneous)

19. H2St
   Hydrogen sulfide [extracellular space] <=> Hydrogen sulfide [cytosol]
   Genes: none (spontaneous)

20. Potassium reversible transport  via proton symport (Kt2r)
   H+ [extracellular space] + Potassium [extracellular space] => H+ [cytosol] + Potassium [cytosol]
   Genes: WP_084439980.1

21. Lactose transport via proton symport (LCTSt)
   H+ [extracellular space] + Lactose [extracellular space] <=> H+ [cytosol] + Lactose [cytosol]

22. Malate transport via proton symport (2 H) (MALt2_2)
   2 H+ [extracellular space] + L-Malate [extracellular space] => 2 H+ [cytosol] + L-Malate [cytosol]
   Genes: WP_068865585.1

23. Sodium proton antiporter  HNA is 11 (NAt3_1)
   Sodium [cytosol] + H+ [extracellular space] => H+ [cytosol] + Sodium [extracellular space]
   Genes: WP_068864249.1 or WP_068864252.1 or WP_068864255.1 or WP_068864256.1 or WP_068864258.1

24. Ammonia reversible transport (NH4t)
   Ammonium [extracellular space] <=> Ammonium [cytosol]
   Genes: none (spontaneous)

25. NMN permease (NMNP)
   NMN [extracellular space] => NMN [cytosol]
   Genes: WP_068863777.1

26. O2 transport  diffusion (O2t)
   O2 [extracellular space] <=> O2 [cytosol]
   Genes: none (spontaneous)

27. Phosphate reversible transport via symport (PIt2r)
   H+ [extracellular space] + Phosphate [extracellular space] <=> H+ [cytosol] + Phosphate [cytosol]
   Genes: WP_068862211.1

28. Pantothenate sodium symporter (PNTOt4)
   Sodium [extracellular space] + (R)-Pantothenate [extracellular space] <=> Sodium [cytosol] + (R)-Pantothenate [cytosol]

29. L proline reversible transport via proton symport (PROt2r)
   H+ [extracellular space] + L-Proline [extracellular space] <=> H+ [cytosol] + L-Proline [cytosol]
   Genes: WP_068861907.1 or WP_068862398.1

30. Na+/Proline-L symporter (PROt4)
   Sodium [extracellular space] + L-Proline [extracellular space] => Sodium [cytosol] + L-Proline [cytosol]
   Genes: WP_068861907.1

31. Putrescine/ornithine antiporter (PTRCORNt7)
   Ornithine [cytosol] + Putrescine [extracellular space] <=> Putrescine [cytosol] + Ornithine [extracellular space]
   Genes: WP_068865401.1

32. Spermidine transport out via proton antiport (SPMDt3)
   Spermidine [cytosol] + H+ [extracellular space] => H+ [cytosol] + Spermidine [extracellular space]
   Genes: WP_068863932.1

33. Succinate transport via proton symport (2 H) (SUCCt2_2)
   2 H+ [extracellular space] + Succinate [extracellular space] => 2 H+ [cytosol] + Succinate [cytosol]
   Genes: WP_068865585.1

34. Succinate transport via proton symport (SUCCt2r)
   H+ [extracellular space] + Succinate [extracellular space] <=> H+ [cytosol] + Succinate [cytosol]
   Genes: WP_068865780.1

35. Uridine transport in via proton symport (URIt2)
   H+ [extracellular space] + Uridine [extracellular space] => H+ [cytosol] + Uridine [cytosol]
   Genes: WP_068865243.1